Riboflavin biosynthesis in Polaribacter filamentus

Class: Cofactor biosynthesis. Proteins placed by automatic annotation (unreviewed entries).

Sub-pathway: 2-hydroxy-3-oxobutyl phosphate from D-ribulose 5-phosphate
Step 1 of 1: 3,4-dihydroxy-2-butanone-4-phosphate synthase (EC 4.1.99.12). Genes: ribB (BST83_04660, A0A2S7KV58)
  D-ribulose 5-phosphate = (2S)-2-hydroxy-3-oxobutyl phosphate + formate + H(+) [RHEA:18457]

Sub-pathway: riboflavin from 2-hydroxy-3-oxobutyl phosphate and 5-amino-6-(D-ribitylamino)uracil
Step 1 of 2: 6,7-dimethyl-8-ribityllumazine synthase (EC 2.5.1.78). Genes: ribH (BST83_08280, A0A2S7KWW8)
  (2S)-2-hydroxy-3-oxobutyl phosphate + 5-amino-6-(D-ribitylamino)uracil = 6,7-dimethyl-8-(1-D-ribityl)lumazine + phosphate + 2 H2O + H(+) [RHEA:26152]
